Organism: Solanum lycopersicum
Source: MapMan bin assignment (PLAZA 5.0)

Genes assigned to this bin (1):
- LOC101258645 (IAA-alanine resistance protein 1)

MapMan bin: Solute transport > carrier-mediated transport > ZIP family > metal cation transporter (IAR)
Identifier: 24.2.11.3
Parent bin: Solute transport > carrier-mediated transport > ZIP family
